Sesquiterpenoid and triterpenoid biosynthesis - Stenella coeruleoalba (striped dolphin)
KEGG pathway scoo00909
Organism: Stenella coeruleoalba (striped dolphin)
Derived from the reference map by orthology, which does not show that the pathway is active here.
Only part of this genome's gene assignments is listed here.
Class: Metabolism > Metabolism of terpenoids and polyketides

[Reactions]
- Squalene => (S)-2,3-Epoxysqualene. Squalene + Oxygen + [Reduced NADPH---hemoprotein reductase] <=> (S)-2,3-Epoxysqualene + [Oxidized NADPH---hemoprotein reductase] + H2O (R02874, EC 1.14.14.17). Catalysed by squalene monooxygenase: SQLE (307176306).
